Organism: Eubacterium ventriosum. Proteins placed by automatic annotation (unreviewed entries).

Sub-pathway: CDP-diacylglycerol from sn-glycerol 3-phosphate
Step 3 of 3: phosphatidate cytidylyltransferase (EC 2.7.7.41). Genes: DW944_07680 (A0A413R781)
  a 1,2-diacyl-sn-glycero-3-phosphate + CTP + H(+) = a CDP-1,2-diacyl-sn-glycerol + diphosphate [RHEA:16229]

Pathway: CDP-diacylglycerol biosynthesis (phospholipid metabolism) in Eubacterium ventriosum.
